RNA processing > RNA surveillance > exosome complex > associated co-factor activities > SUPERKILLER (SKI) regulation complex > associated EXO9 interaction GTPase (SKI7)
Avicennia marina, MapMan bin assignment (PLAZA 5.0)

Identifier: 16.4.1.2.6.4
Parent bin: RNA processing > RNA surveillance > exosome complex > associated co-factor activities > SUPERKILLER (SKI) regulation complex

Genes assigned to this bin (2):
- MSTRG.21307
- MSTRG.4317
